A KEGG organism pathway
Organism: Natrinema zhouii (Prokaryotes > Archaea > Methanobacteriota > Natrinema)
Genes are placed on KEGG's reference pathway by orthology. The organism may not use every step.

Genes
- HYG81_10955: DHH family phosphoesterase [K07462; EC 3.1.-.-]
- HYG81_13445: single-stranded DNA binding protein [K07466]

The pathway described above: Homologous recombination - Natrinema zhouii
KEGG pathway nay03440
Class: Genetic Information Processing > Replication and repair

Homologous recombination (HR) is essential for the accurate repair of DNA double-strand breaks (DSBs), potentially lethal lesions. HR takes place in the late S-G2 phase of the cell cycle and involves the generation of a single-stranded region of DNA, followed by strand invasion, formation of a Holliday junction, DNA synthesis using the intact strand as a template, branch migration and resolution. It is investigated that RecA/Rad51 family proteins play a central role. The breast cancer susceptibility protein Brca2 and the RecQ helicase BLM (Bloom syndrome mutated) are tumor suppressors that maintain genome integrity, at least in part, through HR.
